Pathway: Butanoate metabolism - Oryctolagus cuniculus (rabbit)
KEGG pathway ocu00650
Organism: Oryctolagus cuniculus (rabbit) (Eukaryotes > Animals > Mammals > Lagomorpha)
Projected from a reference pathway through KEGG orthologs, so not all of it need apply to this organism.
Class: Metabolism > Carbohydrate metabolism

## GABA (gamma-Aminobutyrate) shunt (module M00027, complete in this genome)
1. L-Glutamate => 4-Aminobutanoate. L-Glutamate <=> 4-Aminobutanoate + CO2 (R00261, EC 4.1.1.15). Catalysed by glutamate decarboxylase: GAD2 (100339011), 100355864, GAD1 (100344727).
2. 4-Aminobutanoate <=> Succinate semialdehyde. 4-Aminobutanoate + 2-Oxoglutarate <=> Succinate semialdehyde + L-Glutamate (R01648, EC 2.6.1.19). Catalysed by 4-aminobutyrate aminotransferase / (S)-3-amino-2-methylpropionate transaminase: ABAT (100357989).
3. Succinate semialdehyde => Succinate. Succinate semialdehyde + NAD+ + H2O <=> Succinate + NADH + H+ (R00713, EC 1.2.1.24). Catalysed by succinate-semialdehyde dehydrogenase: ALDH5A1 (100351836).

## Ketone body biosynthesis, acetyl-CoA => acetoacetate/3-hydroxybutyrate/acetone (module M00088, partly present)
1. Acetyl-CoA <=> Acetoacetyl-CoA. 2 Acetyl-CoA <=> CoA + Acetoacetyl-CoA (R00238, EC 2.3.1.9). Catalysed by acetyl-CoA C-acetyltransferase: ACAT2 (100340500), ACAT1 (100350797).
2. Acetoacetyl-CoA + Acetyl-CoA => (S)-3-Hydroxy-3-methylglutaryl-CoA. (S)-3-Hydroxy-3-methylglutaryl-CoA + CoA <=> Acetyl-CoA + H2O + Acetoacetyl-CoA (R01978, EC 2.3.3.10). Catalysed by hydroxymethylglutaryl-CoA synthase: HMGCS1 (100338744), HMGCS2 (100343479).
3. (S)-3-Hydroxy-3-methylglutaryl-CoA => Acetoacetate + Acetyl-CoA. (S)-3-Hydroxy-3-methylglutaryl-CoA <=> Acetyl-CoA + Acetoacetate (R01360, EC 4.1.3.4). Catalysed by hydroxymethylglutaryl-CoA lyase: HMGCL (100344837), HMGCLL1 (100344663).
4. Acetoacetate <=> (R)-3-Hydroxybutanoate. (R)-3-Hydroxybutanoate + NAD+ <=> Acetoacetate + NADH + H+ (R01361, EC 1.1.1.30). Catalysed by 3-hydroxybutyrate dehydrogenase: BDH1 (100339007).
5. From the product of step 3: Acetoacetate => Acetone. Reaction R01366. No gene is listed for this step.

## Further reactions
  Acetoacetate <=> Acetoacetyl-CoA. Succinyl-CoA + Acetoacetate <=> Succinate + Acetoacetyl-CoA (R00410, EC 2.8.3.5). Catalysed by 3-oxoacid CoA-transferase: OXCT1 (100356813), OXCT2 (100339911), 100341106.
  Acetoacetate => Acetoacetyl-CoA. ATP + Acetoacetate + CoA <=> AMP + Diphosphate + Acetoacetyl-CoA (R01357, EC 6.2.1.16). Catalysed by acetoacetyl-CoA synthetase: AACS (100343265).
  Butanoyl-CoA => Crotonoyl-CoA. Butanoyl-CoA + FAD <=> FADH2 + Crotonoyl-CoA (R01175, EC 1.3.8.1). Catalysed by butyryl-CoA dehydrogenase: ACADS (100352290).
  Butanoic acid => Butanoyl-CoA. ATP + Butanoic acid + CoA <=> AMP + Diphosphate + Butanoyl-CoA (R01176, EC 6.2.1.2). Catalysed by medium-chain acyl-CoA synthetase: ACSM4 (100350992), ACSM3 (100345414), ACSM2B (100342192), ACSM5 (100352493), 100354024; medium-chain acyl-CoA ligase / lipoate-activating enzyme: ACSM1 (100352247).
  Crotonoyl-CoA <=> (S)-3-Hydroxybutanoyl-CoA. (S)-3-Hydroxybutanoyl-CoA <=> Crotonoyl-CoA + H2O (R03026, EC 4.2.1.17). Catalysed by enoyl-CoA hydratase: ECHS1 (100341040); enoyl-CoA hydratase / 3-hydroxyacyl-CoA dehydrogenase / 3,2-trans-enoyl-CoA isomerase: EHHADH (100346381); enoyl-CoA hydratase / long-chain 3-hydroxyacyl-CoA dehydrogenase: HADHA (100355022).
  (S)-3-Hydroxybutanoyl-CoA <=> Acetoacetyl-CoA. (S)-3-Hydroxybutanoyl-CoA + NAD+ <=> Acetoacetyl-CoA + NADH + H+ (R01975, EC 1.1.1.35). Catalysed by 3-hydroxyacyl-CoA dehydrogenase: HADH (100352945); enoyl-CoA hydratase / 3-hydroxyacyl-CoA dehydrogenase / 3,2-trans-enoyl-CoA isomerase: EHHADH.
  2-Oxoglutarate => 2-Hydroxyglutarate. 2-Hydroxyglutarate + FAD <=> 2-Oxoglutarate + FADH2 (R03534, EC 1.1.99.2). Catalysed by 2-hydroxyglutarate dehydrogenase: L2HGDH (100350193), 100343830.

## Compounds on the reference map, across all species
Pyruvate; Acetyl-CoA; L-Glutamate; 2-Oxoglutarate; Succinate; Succinyl-CoA; Fumarate; Methanol; Butanoyl-CoA; Acetoacetate; Acetone; Succinate semialdehyde; Butanoic acid; Acetoacetyl-CoA; 4-Aminobutanoate; (S)-3-Hydroxy-3-methylglutaryl-CoA; (R)-Malate; Diacetyl; (R)-Acetoin; Crotonoyl-CoA; 4-Hydroxybutanoic acid; (R)-3-Hydroxybutanoate; (S)-3-Hydroxybutanoyl-CoA; Maleic acid; Butanal; (S)-Acetoin; Propan-2-ol; Vinylacetyl-CoA; Glutaconyl-1-CoA; Butanoylphosphate; 2-Hydroxyglutarate; (R,R)-Butane-2,3-diol; (S,S)-Butane-2,3-diol; 2-Hydroxyglutaryl-CoA; (R)-3-Hydroxybutanoyl-CoA; (R)-3-((R)-3-Hydroxybutanoyloxy)butanoate; (S)-2-Acetolactate; 1-Butanol; Poly-beta-hydroxybutyrate; 3-Butynoate; 3-Butyn-1-al; 3-Butyn-1-ol; 4-Hydroxybutyryl-CoA; Methyl acetate; meso-2,3-Butanediol; Propane; Butane

## Modules complete in this genome
  GABA (gamma-Aminobutyrate) shunt (M00027)

## Related pathways
  Glycolysis / Gluconeogenesis; Citrate cycle (TCA cycle); Alanine, aspartate and glutamate metabolism; Arginine and proline metabolism; Pyruvate metabolism; Vitamin B6 metabolism
